Pathway: Proteasome - Anopheles marshallii
KEGG pathway amrs03050
Organism: Anopheles marshallii (Eukaryotes > Animals > Insects > Diptera)
Genes are placed on KEGG's reference pathway by orthology. The organism may not use every step.
Only part of this genome's gene assignments is listed here.
Class: Genetic Information Processing > Folding, sorting and degradation

Genes
  Prosalpha6 (128712613): proteasome subunit alpha type-1 [K02725; EC 3.4.25.1]
  Prosalpha2 (128719222): proteasome subunit alpha type-2 [K02726; EC 3.4.25.1]
  Prosalpha7 (128708290): proteasome subunit alpha type-3 [K02727; EC 3.4.25.1]
  Prosalpha3 (128713129): proteasome subunit alpha type-4 [K02728; EC 3.4.25.1]
  Prosalpha5 (128711030): proteasome subunit alpha type-5 [K02729; EC 3.4.25.1]
  128715312: proteasome subunit alpha type-6-like [K02730; EC 3.4.25.1]
  Prosalpha4 (128716340): proteasome subunit alpha type-7-1 [K02731; EC 3.4.25.1]
  Prosbeta6 (128710948): proteasome subunit beta type-1 [K02732; EC 3.4.25.1]
  Prosbeta4 (128711473): proteasome subunit beta type-2 [K02734; EC 3.4.25.1]
  Prosbeta3 (128719373): proteasome subunit beta type-3 [K02735; EC 3.4.25.1]
  Prosbeta7 (128706971): proteasome subunit beta type-4 [K02736; EC 3.4.25.1]
  128710034: proteasome subunit beta type-5-like [K02737; EC 3.4.25.1]
  Prosbeta1 (128711396): proteasome subunit beta type-6 [K02738; EC 3.4.25.1]
  Prosbeta2 (128707570): proteasome subunit beta type-7 [K02739; EC 3.4.25.1]
  Rpn1 (128710271): 26S proteasome non-ATPase regulatory subunit 2 [K03028]
  Rpn10 (128711520): 26S proteasome non-ATPase regulatory subunit 4 [K03029]
  Rpn11 (128711046): 26S proteasome non-ATPase regulatory subunit 14 [K03030]
  Rpn12 (128719415): 26S proteasome non-ATPase regulatory subunit 8 [K03031]
  Rpn2 (128710168): 26S proteasome non-ATPase regulatory subunit 1 [K03032]
  Rpn3 (128711567): probable 26S proteasome non-ATPase regulatory subunit 3 [K03033]
  Rpn5 (128716071): 26S proteasome non-ATPase regulatory subunit 12 [K03035]
  Rpn6 (128719246): 26S proteasome non-ATPase regulatory subunit 11 [K03036]
  Rpn7 (128718987): 26S proteasome non-ATPase regulatory subunit 6 [K03037]
  Rpn8 (128719041): 26S proteasome non-ATPase regulatory subunit 7 [K03038]
  Rpn9 (128719624): 26S proteasome non-ATPase regulatory subunit 13 [K03039]
  Rpt1 (128708745): 26S proteasome regulatory subunit 7 [K03061]
  128707409: 26S proteasome regulatory subunit 4 [K03062]
  128710188: 26S proteasome regulatory subunit 4 [K03062]
  128710158: 26S proteasome regulatory subunit 6B [K03063]
  Rpt4 (128709449): 26S proteasome regulatory subunit 10B [K03064]
  Rpt5 (128714232): 26S proteasome regulatory subunit 6A-B [K03065]
  128718784: 26S proteasome regulatory subunit 6A-B-like [K03065]
  Rpt6 (128714272): 26S proteasome regulatory subunit 8 [K03066]
  Rpn13 (128711682): proteasomal ubiquitin receptor ADRM1 homolog [K06691]
  128718693: 26S proteasome non-ATPase regulatory subunit 9 [K06693]
  REG (128708514): proteasome activator complex subunit 3 [K06698]
  128708402: proteasome activator complex subunit 4B-like [K06699]
  PI31 (128714502): proteasome inhibitor PI31 subunit [K06700]
  Sem1 (128719965): 26S proteasome complex subunit SEM1 [K10881]
  Pomp (128712419): proteasome maturation protein [K11599]
